Organism: Leptotrombidium deliense. Proteins placed by automatic annotation (unreviewed entries).

Sub-pathway: L-glutamate 5-semialdehyde from L-glutamate
Step 2 of 2: glutamate-5-semialdehyde dehydrogenase (EC 1.2.1.41); glutamate 5-kinase (EC 2.7.2.11). Genes: B4U80_06061 (A0A443SL31)
  L-glutamate 5-semialdehyde + phosphate + NADP(+) = L-glutamyl 5-phosphate + NADPH + H(+) [RHEA:19541]
  L-glutamate + ATP = L-glutamyl 5-phosphate + ADP [RHEA:14877]

Sub-pathway: L-glutamate 5-semialdehyde from L-ornithine
Step 1 of 1: ornithine aminotransferase (EC 2.6.1.13). Genes: B4U80_09094 (A0A443SQD0)
  a 2-oxocarboxylate + L-ornithine = L-glutamate 5-semialdehyde + an L-alpha-amino acid [RHEA:13877]

Sub-pathway: L-proline from L-glutamate 5-semialdehyde
Step 1 of 1: pyrroline-5-carboxylate reductase (EC 1.5.1.2). Genes: B4U80_10387 (A0A443SP56)
  L-proline + NADP(+) = (S)-1-pyrroline-5-carboxylate + NADPH + 2 H(+) [RHEA:14109]
  L-proline + NAD(+) = (S)-1-pyrroline-5-carboxylate + NADH + 2 H(+) [RHEA:14105]

Not placed at a step:
Other members. Genes: B4U80_08087 (A0A443RVU8), B4U80_06628 (A0A443RY43), B4U80_02143 (A0A443S6X8), B4U80_12867 (A0A443SIX6)

Pathway: L-proline biosynthesis (amino-acid biosynthesis) in Leptotrombidium deliense.
